Phenylacetate degradation in Paracoccus denitrificans PD1222

Class: Aromatic compound metabolism. Proteins placed by automatic annotation (unreviewed entries).

Member: phenylacetate--CoA ligase (EC 6.2.1.30). Genes: Pden_4801 (A1BBG8)
  2-phenylacetate + ATP + CoA = phenylacetyl-CoA + AMP + diphosphate [RHEA:20956]
